Organism: Punica granatum
Source: MapMan bin assignment (PLAZA 5.0)

Genes assigned to this bin (1):
- PGR044G2568

MapMan bin: RNA processing > pre-mRNA splicing > U1/U2/U4/U5-associated Sm accessory ribonucleoprotein complex > component Sm-E
Identifier: 16.2.2.5
Parent bin: RNA processing > pre-mRNA splicing > U1/U2/U4/U5-associated Sm accessory ribonucleoprotein complex
